Type III secretion system in Snodgrassella alvi wkB2

Genome GCF_000600005.1 (Betaproteobacteria); 1 of 37 orthologous groups present.

- MltE, Lytic murein transglycosylase or regulatory protein (may contain LysM/invasin domain), includes type III secretion system proteins IagB/IpgF/YsaH (COG0741): SALWKB2_RS06505 (WP_025330869.1, 622 aa), SALWKB2_RS08320 (WP_025331215.1, 207 aa)
Not found in this genome: FlgN (COG3418), LcrH (COG6021), LcrQ (COG6030), SctA (COG6009), SctB (COG6010), SctD (COG6011), SctE (COG5613), SctF (COG6012), SctG (COG3126), SctI (COG6013), SctJ (COG4669), SctK (COG6014), SctL (COG1317), SctN (COG1157), SctO (COG6015), SctP (COG6016), SctQ (COG1886), SctR (COG4790), SctS (COG4794), SctT (COG4791), SctU (COG4792), SctV (COG4789), SctW (COG6017), SycN (COG6023), TyeA (COG6024), YlqH (COG2257), YopE (COG6025), YopH (COG5599), YopM (COG4886), YopP (COG6026), YopR (COG6028), YopT (COG6029), YscB (COG6020), YscE (COG6019), YscG (COG6018), YscX (COG6022)
